G._dulcis_model (Drrachelmoore/Gloeocapsopsis_dulcis-GEM): Pentose phosphate pathway
Organism: Gloeocapsopsis dulcis
16 reactions.
The model file names no subsystems; reactions are grouped by the subsystem or pathway that their identifiers have in BiGG, VMH, KEGG or MetaCyc, so a group may be only a fragment of its pathway.

1. Deoxyribokinase, EC 2.7.1.15
   ADP + H+ + deoxyribose-5-phosphate ⇌ ATP + Thyminose  (cytosol)
   Rhea 30874; KEGG R02750; MetaNetX MNXR126494, MNXR141961

2. 2-dehydro-3-deoxy-D-gluconate-6-phosphate D-glyceraldehyde-3-phosphate-lyase, EC 4.1.2.14, 4.1.2.-
   2-Keto-3-deoxy-6-phosphogluconate → Pyruvate + Glyceraldehyde3-phosphate  (cytosol)
   Rhea 17090, 17092; KEGG R05605; MetaNetX MNXR97897

3. sedoheptulose-7-phosphate:D-glyceraldehyde-3-phosphate glyceronetransferase, EC 2.2.1.2
   Glyceraldehyde3-phosphate + Sedoheptulose7-phosphate ⇌ D-fructose-6-phosphate + D-Erythrose4-phosphate  (cytosol)
   Rhea 17056; KEGG R01827, R08575; MetaNetX MNXR104715, MNXR138846

4. Sedoheptulose-7-phosphate:D-glyceraldehyde-3-phosphate glycolaldehyde transferase, EC 2.2.1.1
   Glyceraldehyde3-phosphate + Sedoheptulose7-phosphate ⇌ ribose-5-phosphate + D-Xylulose5-phosphate  (cytosol)
   Rhea 10511; KEGG R01641; MetaNetX MNXR107105

5. D-ribose-5-phosphate aldose-ketose-isomerase, EC 5.3.1.6
   ribose-5-phosphate ⇌ D-Ribulose5-phosphate  (cytosol)
   Rhea 14660; KEGG R01056; MetaNetX MNXR106809

6. D-Ribulose-5-phosphate 3-epimerase, EC 5.1.3.1
   D-Ribulose5-phosphate ⇌ D-Xylulose5-phosphate  (cytosol)
   Rhea 13680; KEGG R01529; MetaNetX MNXR104083

7. D-Xylulose 5-phosphate D-glyceraldehyde-3-phosphate-lyase (adding phosphate; acetyl-phosphate-forming), EC 4.1.2.22, 4.1.2.9
   Phosphate + D-Xylulose5-phosphate → H2O + Glyceraldehyde3-phosphate + Acetylphosphate  (cytosol)
   Rhea 10469, 10471; KEGG R01621; MetaNetX MNXR107093

8. 2-deoxy-D-ribose-5-phosphate acetaldehyde-lyase (D-glyceraldehyde-3-phosphate-forming), EC 4.1.2.4
   deoxyribose-5-phosphate ⇌ Acetaldehyde + Glyceraldehyde3-phosphate  (cytosol)
   KEGG R01066; MetaNetX MNXR141859, MNXR97787

9. ATP:D-ribose-5-phosphate diphosphotransferase, EC 2.7.6.1
   ATP + ribose-5-phosphate ⇌ AMP + H+ + PRPP  (cytosol)
   Rhea 15612; KEGG R01049; MetaNetX MNXR106802

10. beta-D-Glucose:NADP+ 1-oxoreductase, EC 1.1.1.47, 1.1.1.119
   NADP + beta-D-Glucose ⇌ NADPH + H+ + Gluconolactone  (cytosol)
   KEGG R01521; MetaNetX MNXR107039

11. D-Glucono-1,5-lactone lactonohydrolase, EC 3.1.1.17
   H2O + Gluconolactone → H+ + GLCN  (cytosol)
   Rhea 10443, 10441; KEGG R01519; MetaNetX MNXR107037

12. ATP:D-Gluconate 6-phosphotransferase, EC 2.7.1.12
   ATP + GLCN → ADP + H+ + 6-Phospho-D-gluconate  (cytosol)
   Rhea 19436, 19434; KEGG R01737; MetaNetX MNXR100390

13. 6-Phospho-D-gluconate:NADP+ 2-oxidoreductase (decarboxylating), EC 1.1.1.44, 1.1.1.351
   NADP + 6-Phospho-D-gluconate → NADPH + CO2 + D-Ribulose5-phosphate  (cytosol)
   Rhea 10117, 10119; KEGG R01528; MetaNetX MNXR100389

14. beta-D-Glucose:NAD+ 1-oxoreductase, EC 1.1.1.118, 1.1.1.47
   NAD + beta-D-Glucose ⇌ NADH + H+ + Gluconolactone  (cytosol)
   Rhea 13652; KEGG R01520; MetaNetX MNXR107038

15. 6-Phospho-D-glucono-1,5-lactone lactonohydrolase, EC 3.1.1.31
   H2O + 6-phospho-D-glucono-1-5-lactone → H+ + 6-Phospho-D-gluconate  (cytosol)
   Rhea 12557, 12559; KEGG R02035; MetaNetX MNXR102539

16. ATP:D-ribose 5-phosphotransferase, EC 2.7.1.15
   ATP + D-Ribose → ADP + H+ + ribose-5-phosphate  (cytosol)
   Rhea 13700, 13698; KEGG R01051; MetaNetX MNXR106804, MNXR140148